EMBL GEMs Prevotella falsenii DSM 22864 JCM 15124: Transport, Inner Membrane
Organism: Prevotella falsenii DSM 22864 JCM 15124
82 reactions and 14 genes.
The model file names no subsystems; reactions are grouped by the subsystem or pathway that their identifiers have in BiGG, VMH, KEGG or MetaCyc, so a group may be only a fragment of its pathway.

1. 2-Acyl-sn-glycero-3-phosphatidate (n-C16:1) transporter via facilitated diffusion (periplasm)
   2-hexadec-9-enoyl-sn-glycerol 3-phosphate [periplasm] -> 2-hexadec-9-enoyl-sn-glycerol 3-phosphate [cytosol]

2. 2-Acyl-sn-glycero-3-phosphatidate (n-C18:0) transporter via facilitated diffusion (periplasm)
   2-octadecanoyl-sn-glycerol 3-phosphate [periplasm] -> 2-octadecanoyl-sn-glycerol 3-phosphate [cytosol]

3. 2-Acyl-sn-glycero-3-phosphatidate (n-C18:1) transporter via facilitated diffusion (periplasm)
   2-octadec-11-enoyl-sn-glycerol 3-phosphate [periplasm] -> 2-octadec-11-enoyl-sn-glycerol 3-phosphate [cytosol]

4. 2-Acyl-sn-glycero-3-phosphoethanolamine (n-C12:0) transporter via facilitated diffusion (periplasm)
   2-Acyl-sn-glycero-3-phosphoethanolamine (n-C12:0) [periplasm] -> 2-Acyl-sn-glycero-3-phosphoethanolamine (n-C12:0) [cytosol]

5. 2-Acyl-sn-glycero-3-phosphoethanolamine (n-C14:0) transporter via facilitated diffusion (periplasm)
   2-Acyl-sn-glycero-3-phosphoethanolamine (n-C14:0) [periplasm] -> 2-Acyl-sn-glycero-3-phosphoethanolamine (n-C14:0) [cytosol]

6. 2-Acyl-sn-glycero-3-phosphoethanolamine (n-C14:1) transporter via facilitated diffusion (periplasm)
   2-Acyl-sn-glycero-3-phosphoethanolamine (n-C14:1) [periplasm] -> 2-Acyl-sn-glycero-3-phosphoethanolamine (n-C14:1) [cytosol]

7. 2-Acyl-sn-glycero-3-phosphoethanolamine (n-C16:1) transporter via facilitated diffusion (periplasm)
   2-Acyl-sn-glycero-3-phosphoethanolamine (n-C16:1) [periplasm] -> 2-Acyl-sn-glycero-3-phosphoethanolamine (n-C16:1) [cytosol]

8. 2-Acyl-sn-glycero-3-phosphoethanolamine (n-C18:1) transporter via facilitated diffusion (periplasm)
   2-Acyl-sn-glycero-3-phosphoethanolamine (n-C18:1) [periplasm] -> 2-Acyl-sn-glycero-3-phosphoethanolamine (n-C18:1) [cytosol]

9. 2-Acyl-sn-glycero-3-phosphoglycerol (n-C12:0) transporter via facilitated diffusion (periplasm)
   2-Acyl-sn-glycero-3-phosphoglycerol (n-C12:0) [periplasm] -> 2-Acyl-sn-glycero-3-phosphoglycerol (n-C12:0) [cytosol]

10. 2-Acyl-sn-glycero-3-phosphoglycerol (n-C14:0) transporter via facilitated diffusion (periplasm)
   2-Acyl-sn-glycero-3-phosphoglycerol (n-C14:0) [periplasm] -> 2-Acyl-sn-glycero-3-phosphoglycerol (n-C14:0) [cytosol]

11. 2-Acyl-sn-glycero-3-phosphoglycerol (n-C14:1) transporter via facilitated diffusion (periplasm)
   2-Acyl-sn-glycero-3-phosphoglycerol (n-C14:1) [periplasm] -> 2-Acyl-sn-glycero-3-phosphoglycerol (n-C14:1) [cytosol]

12. 2-Acyl-sn-glycero-3-phosphoglycerol (n-C16:0) transporter via facilitated diffusion (periplasm)
   2-Acyl-sn-glycero-3-phosphoglycerol (n-C16:0) [periplasm] -> 2-Acyl-sn-glycero-3-phosphoglycerol (n-C16:0) [cytosol]

13. 2-Acyl-sn-glycero-3-phosphoglycerol (n-C16:1) transporter via facilitated diffusion (periplasm)
   2-Acyl-sn-glycero-3-phosphoglycerol (n-C16:1) [periplasm] -> 2-Acyl-sn-glycero-3-phosphoglycerol (n-C16:1) [cytosol]

14. 2-Acyl-sn-glycero-3-phosphoglycerol (n-C18:0) transporter via facilitated diffusion (periplasm)
   2-Acyl-sn-glycero-3-phosphoglycerol (n-C18:0) [periplasm] -> 2-Acyl-sn-glycero-3-phosphoglycerol (n-C18:0) [cytosol]

15. 2-Acyl-sn-glycero-3-phosphoglycerol (n-C18:1) transporter via facilitated diffusion (periplasm)
   2-Acyl-sn-glycero-3-phosphoglycerol (n-C18:1) [periplasm] -> 2-Acyl-sn-glycero-3-phosphoglycerol (n-C18:1) [cytosol]

16. 2-oxobutanoate transport out via proton symport (periplasm)
   2-Oxobutanoate [cytosol] + H+ [cytosol] -> H+ [periplasm] + 2-Oxobutanoate [periplasm]

17. Adenine transport via proton symport (reversible) (periplasm)
   Adenine [periplasm] + H+ [periplasm] <-> Adenine [cytosol] + H+ [cytosol]
   Genes: WP_024998055.1 or WP_024999462.1

18. Adenosine transport in via proton symport (periplasm)
   Adenosine [periplasm] + H+ [periplasm] <-> Adenosine [cytosol] + H+ [cytosol]
   Genes: WP_024998270.1

19. D-alanyl-D-alanine (DalaDala) transport via ABC system (periplasm)
   ATP [cytosol] + H2O [cytosol] + D-Alanyl-D-alanine [periplasm] -> ADP [cytosol] + D-Alanyl-D-alanine [cytosol] + H+ [cytosol] + Phosphate [cytosol]

20. L-asparagine reversible transport via proton symport (periplasm)
   L-Asparagine [periplasm] + H+ [periplasm] <-> L-Asparagine [cytosol] + H+ [cytosol]

21. L-asparate transport via proton symport (3 H) (periplasm)
   L-Aspartate [periplasm] + 3 H+ [periplasm] -> L-Aspartate [cytosol] + 3 H+ [cytosol]
   Genes: WP_024998449.1 or WP_024999414.1

22. Butyrate transport via sodium symport (periplasm)
   Butyrate (n-C4:0) [periplasm] + Sodium [periplasm] -> Butyrate (n-C4:0) [cytosol] + Sodium [cytosol]

23. CO2 transporter via diffusion (periplasm)
   CO2 [periplasm] <-> CO2 [cytosol]
   Genes: none (spontaneous)

24. Cytidine transport in via proton symport (periplasm)
   Cytidine [periplasm] + H+ [periplasm] <-> Cytidine [cytosol] + H+ [cytosol]
   Genes: WP_024998270.1

25. Deoxyadenosine transport in via proton symport (periplasm)
   Deoxyadenosine [periplasm] + H+ [periplasm] -> Deoxyadenosine [cytosol] + H+ [cytosol]
   Genes: WP_024998270.1

26. Deoxycytidine transport in via proton symport (periplasm)
   Deoxycytidine [periplasm] + H+ [periplasm] -> Deoxycytidine [cytosol] + H+ [cytosol]
   Genes: WP_024998270.1

27. Deoxyguanosine transport in via proton symport (periplasm)
   Deoxyguanosine [periplasm] + H+ [periplasm] -> Deoxyguanosine [cytosol] + H+ [cytosol]
   Genes: WP_024998270.1

28. Deoxyinosine transport in via proton symport (periplasm)
   Deoxyinosine [periplasm] + H+ [periplasm] -> Deoxyinosine [cytosol] + H+ [cytosol]
   Genes: WP_024998270.1

29. Deoxyuridine transport in via proton symport (periplasm)
   Deoxyuridine [periplasm] + H+ [periplasm] -> Deoxyuridine [cytosol] + H+ [cytosol]
   Genes: WP_024998270.1

30. Fatty-acid--CoA ligase (isovalerate transport via vectoral Co-A coupling)
   ATP [cytosol] + CoA [cytosol] + H+ [periplasm] + 3-Methylbutanoic acid [periplasm] -> AMP [cytosol] + H+ [cytosol] + Diphosphate [cytosol] + Isovaleryl-CoA [cytosol]

31. Enterochelin transport2 via ABC system periplasm
   ATP [cytosol] + Enterochelin [cytosol] + H2O [cytosol] -> ADP [cytosol] + H+ [cytosol] + Phosphate [cytosol] + Enterochelin [periplasm]
   Genes: WP_024999516.1 or WP_024999660.1

32. Formate transport via diffusion (cytoplasm to periplasm)
   Formate [cytosol] -> Formate [periplasm]

33. Fumarate transport via proton symport (3 H) (periplasm)
   Fumarate [periplasm] + 3 H+ [periplasm] -> Fumarate [cytosol] + 3 H+ [cytosol]
   Genes: WP_024998449.1 or WP_024999414.1

34. Succinate:fumarate antiporter (periplasm)
   Succinate [cytosol] + Fumarate [periplasm] <-> Fumarate [cytosol] + Succinate [periplasm]
   Genes: WP_024998449.1 or WP_024999414.1

35. Succintate transport via proton symport (3 H) (periplasm)
   3 H+ [periplasm] + Succinate [periplasm] -> 3 H+ [cytosol] + Succinate [cytosol]
   Genes: WP_024998449.1 or WP_024999414.1

36. D-glucuronate transport via proton symport, reversible (periplasm)
   D-Glucuronate [periplasm] + H+ [periplasm] <-> D-Glucuronate [cytosol] + H+ [cytosol]

37. Na+/glutamate symport (periplasm)
   L-Glutamate [periplasm] + Sodium [periplasm] -> L-Glutamate [cytosol] + Sodium [cytosol]

38. Guanosine transport in via proton symport (periplasm)
   Guanosine [periplasm] + H+ [periplasm] -> Guanosine [cytosol] + H+ [cytosol]
   Genes: WP_024998270.1

39. Guanine transport in via proton symport (periplasm)
   Guanine [periplasm] + H+ [periplasm] -> Guanine [cytosol] + H+ [cytosol]
   Genes: WP_024998055.1 or WP_024999462.1

40. H2O transport via diffusion (periplasm)
   H2O [periplasm] <-> H2O [cytosol]
   Genes: none (spontaneous)

41. Hydrogen transport diffusion (periplasm)
   H2 [periplasm] <-> H2 [cytosol]
   Genes: none (spontaneous)

42. Hexanoate transport via proton symport, reversible (periplasm)
   H+ [periplasm] + Hexanoate (n-C6:0) [periplasm] <-> H+ [cytosol] + Hexanoate (n-C6:0) [cytosol]

43. Hypoxanthine transport in via proton symport (periplasm)
   H+ [periplasm] + Hypoxanthine [periplasm] -> H+ [cytosol] + Hypoxanthine [cytosol]
   Genes: WP_024998055.1

44. Inosine transport in via proton symport (periplasm)
   H+ [periplasm] + Inosine [periplasm] <-> H+ [cytosol] + Inosine [cytosol]
   Genes: WP_024998270.1

45. KDO(2)-lipid IV A transport via ABC system (periplasm)
   ATP [cytosol] + H2O [cytosol] + KDO(2)-lipid IV(A) [cytosol] -> ADP [cytosol] + H+ [cytosol] + Phosphate [cytosol] + KDO(2)-lipid IV(A) [periplasm]
   Genes: WP_024997871.1

46. L-lysine transport in via proton symport (periplasm)
   H+ [periplasm] + L-Lysine [periplasm] -> H+ [cytosol] + L-Lysine [cytosol]

47. Malate transport via proton symport (3 H) (periplasm)
   3 H+ [periplasm] + L-Malate [periplasm] -> 3 H+ [cytosol] + L-Malate [cytosol]
   Genes: WP_024998449.1 or WP_024999414.1

48. Methanol reversible transport via diffusion (periplasm)
   Methanol [periplasm] <-> Methanol [cytosol]
   Genes: none (spontaneous)

49. Nickel transport out via antiport (periplasm)
   Nickel [cytosol] + H+ [periplasm] + Potassium [periplasm] -> H+ [cytosol] + Potassium [cytosol] + Nickel [periplasm]

50. Phosphatidate transport via ABC system (n-C16:1, periplasm)
   ATP [cytosol] + H2O [cytosol] + 1,2-dihexadec-9-enoyl-sn-glycerol 3-phosphate [cytosol] -> ADP [cytosol] + H+ [cytosol] + Phosphate [cytosol] + 1,2-dihexadec-9-enoyl-sn-glycerol 3-phosphate [periplasm]
   Genes: WP_024997871.1 or WP_024999660.1

51. Phosphatidate transport via ABC system (n-C18:0, periplasm)
   ATP [cytosol] + H2O [cytosol] + 1,2-dioctadecanoyl-sn-glycerol 3-phosphate [cytosol] -> ADP [cytosol] + H+ [cytosol] + Phosphate [cytosol] + 1,2-dioctadecanoyl-sn-glycerol 3-phosphate [periplasm]
   Genes: WP_024997871.1 or WP_024999660.1

52. Phosphatidate transport via ABC system (n-C18:1, periplasm)
   ATP [cytosol] + H2O [cytosol] + 1,2-dioctadec-11-enoyl-sn-glycerol 3-phosphate [cytosol] -> ADP [cytosol] + H+ [cytosol] + Phosphate [cytosol] + 1,2-dioctadec-11-enoyl-sn-glycerol 3-phosphate [periplasm]
   Genes: WP_024997871.1 or WP_024999660.1

53. Phosphatidylethanolamine transport via ABC system (n-C12:0, periplasm)
   ATP [cytosol] + H2O [cytosol] + Phosphatidylethanolamine (didodecanoyl, n-C12:0) [cytosol] -> ADP [cytosol] + H+ [cytosol] + Phosphate [cytosol] + Phosphatidylethanolamine (didodecanoyl, n-C12:0) [periplasm]
   Genes: WP_024997871.1 or WP_024999660.1

54. Phosphatidylethanolamine transport via ABC system (n-C14:0, periplasm)
   ATP [cytosol] + H2O [cytosol] + Phosphatidylethanolamine (ditetradecanoyl, n-C14:0) [cytosol] -> ADP [cytosol] + H+ [cytosol] + Phosphate [cytosol] + Phosphatidylethanolamine (ditetradecanoyl, n-C14:0) [periplasm]
   Genes: WP_024997871.1 or WP_024999660.1

55. Phosphatidylethanolamine transport via ABC system (n-C14:1, periplasm)
   ATP [cytosol] + H2O [cytosol] + Phosphatidylethanolamine (ditetradec-7-enoyl, n-C14:1) [cytosol] -> ADP [cytosol] + H+ [cytosol] + Phosphate [cytosol] + Phosphatidylethanolamine (ditetradec-7-enoyl, n-C14:1) [periplasm]
   Genes: WP_024997871.1 or WP_024999660.1

56. Phosphatidylethanolamine transport via ABC system (n-C16:0, periplasm)
   ATP [cytosol] + H2O [cytosol] + Phosphatidylethanolamine (dihexadecanoyl, n-C16:0) [cytosol] -> ADP [cytosol] + H+ [cytosol] + Phosphate [cytosol] + Phosphatidylethanolamine (dihexadecanoyl, n-C16:0) [periplasm]
   Genes: WP_024997871.1 or WP_024999660.1

57. Phosphatidylethanolamine transport via ABC system (n-C16:1, periplasm)
   ATP [cytosol] + H2O [cytosol] + Phosphatidylethanolamine (dihexadec-9enoyl, n-C16:1) [cytosol] -> ADP [cytosol] + H+ [cytosol] + Phosphate [cytosol] + Phosphatidylethanolamine (dihexadec-9enoyl, n-C16:1) [periplasm]
   Genes: WP_024997871.1 or WP_024999660.1

58. Phosphatidylethanolamine transport via ABC system (n-C18:0, periplasm)
   ATP [cytosol] + H2O [cytosol] + Phosphatidylethanolamine (dioctadecanoyl, n-C18:0) [cytosol] -> ADP [cytosol] + H+ [cytosol] + Phosphate [cytosol] + Phosphatidylethanolamine (dioctadecanoyl, n-C18:0) [periplasm]
   Genes: WP_024997871.1 or WP_024999660.1

59. Phosphatidylethanolamine transport via ABC system (n-C18:1, periplasm)
   ATP [cytosol] + H2O [cytosol] + Phosphatidylethanolamine (dioctadec-11-enoyl, n-C18:1) [cytosol] -> ADP [cytosol] + H+ [cytosol] + Phosphate [cytosol] + Phosphatidylethanolamine (dioctadec-11-enoyl, n-C18:1) [periplasm]
   Genes: WP_024997871.1 or WP_024999660.1

60. Phosphatidylglycerol transport via ABC system (n-C12:0, periplasm)
   ATP [cytosol] + H2O [cytosol] + Phosphatidylglycerol (didodecanoyl, n-C12:0) [cytosol] -> ADP [cytosol] + H+ [cytosol] + Phosphate [cytosol] + Phosphatidylglycerol (didodecanoyl, n-C12:0) [periplasm]
   Genes: WP_024997871.1 or WP_024999660.1

61. Phosphatidylglycerol transport via ABC system (n-C14:0, periplasm)
   ATP [cytosol] + H2O [cytosol] + Phosphatidylglycerol (ditetradecanoyl, n-C14:0) [cytosol] -> ADP [cytosol] + H+ [cytosol] + Phosphate [cytosol] + Phosphatidylglycerol (ditetradecanoyl, n-C14:0) [periplasm]
   Genes: WP_024997871.1 or WP_024999660.1

62. Phosphatidylglycerol transport via ABC system (n-C14:1, periplasm)
   ATP [cytosol] + H2O [cytosol] + Phosphatidylglycerol (ditetradec-7-enoyl, n-C14:1) [cytosol] -> ADP [cytosol] + H+ [cytosol] + Phosphate [cytosol] + Phosphatidylglycerol (ditetradec-7-enoyl, n-C14:1) [periplasm]
   Genes: WP_024997871.1 or WP_024999660.1

63. Phosphatidylglycerol transport via ABC system (n-C16:0, periplasm)
   ATP [cytosol] + H2O [cytosol] + Phosphatidylglycerol (dihexadecanoyl, n-C16:0) [cytosol] -> ADP [cytosol] + H+ [cytosol] + Phosphate [cytosol] + Phosphatidylglycerol (dihexadecanoyl, n-C16:0) [periplasm]
   Genes: WP_024997871.1 or WP_024999660.1

64. Phosphatidylglycerol transport via ABC system (n-C16:1, periplasm)
   ATP [cytosol] + H2O [cytosol] + Phosphatidylglycerol (dihexadec-9-enoyl, n-C16:1) [cytosol] -> ADP [cytosol] + H+ [cytosol] + Phosphate [cytosol] + Phosphatidylglycerol (dihexadec-9-enoyl, n-C16:1) [periplasm]
   Genes: WP_024997871.1 or WP_024999660.1

65. Phosphatidylglycerol transport via ABC system (n-C18:0, periplasm)
   ATP [cytosol] + H2O [cytosol] + Phosphatidylglycerol (dioctadecanoyl, n-C18:0) [cytosol] -> ADP [cytosol] + H+ [cytosol] + Phosphate [cytosol] + Phosphatidylglycerol (dioctadecanoyl, n-C18:0) [periplasm]
   Genes: WP_024997871.1 or WP_024999660.1

66. Phosphatidylglycerol transport via ABC system (n-C18:1, periplasm)
   ATP [cytosol] + H2O [cytosol] + Phosphatidylglycerol (dioctadec-11-enoyl, n-C18:1) [cytosol] -> ADP [cytosol] + H+ [cytosol] + Phosphate [cytosol] + Phosphatidylglycerol (dioctadec-11-enoyl, n-C18:1) [periplasm]
   Genes: WP_024997871.1 or WP_024999660.1

67. Na+/Propionate symporter (periplasm)
   Sodium [periplasm] + Propionate (n-C3:0) [periplasm] -> Sodium [cytosol] + Propionate (n-C3:0) [cytosol]

68. L-Prolinylglycine (Pro-Gly) transport via ABC system (periplasm)
   ATP [cytosol] + H2O [cytosol] + L-Prolinylglycine [periplasm] -> ADP [cytosol] + H+ [cytosol] + Phosphate [cytosol] + L-Prolinylglycine [cytosol]

69. Salmochelin S4 transport via ABC system periplasm
   ATP [cytosol] + H2O [cytosol] + Salmochelin-S4 [cytosol] -> ADP [cytosol] + H+ [cytosol] + Phosphate [cytosol] + Salmochelin-S4 [periplasm]
   Genes: WP_024999516.1 or WP_024999660.1

70. Spermidine transport out via proton antiport (periplasm)
   Spermidine [cytosol] + H+ [periplasm] -> H+ [cytosol] + Spermidine [periplasm]
   Genes: WP_024997852.1

71. D-tartrate transport via proton symport (3 H) (periplasm)
   3 H+ [periplasm] + D-tartrate [periplasm] -> 3 H+ [cytosol] + D-tartrate [cytosol]
   Genes: WP_024998449.1 or WP_024999414.1

72. Thymidine transport in via proton symport (periplasm)
   H+ [periplasm] + Thymidine [periplasm] <-> H+ [cytosol] + Thymidine [cytosol]
   Genes: WP_024998270.1

73. Uridine transport in via proton symport (periplasm)
   H+ [periplasm] + Uridine [periplasm] <-> H+ [cytosol] + Uridine [cytosol]
   Genes: WP_024998270.1

74. L-valine reversible transport via proton symport (periplasm)
   H+ [periplasm] + L-Valine [periplasm] <-> H+ [cytosol] + L-Valine [cytosol]

75. Xanthine transport in via proton symport (periplasm)
   H+ [periplasm] + Xanthine [periplasm] -> H+ [cytosol] + Xanthine [cytosol]
   Genes: WP_024999462.1

76. Xanthosine transport via proton symport (periplasm)
   H+ [periplasm] + Xanthosine [periplasm] <-> H+ [cytosol] + Xanthosine [cytosol]
   Genes: WP_024998270.1

77. Chromate transport via ABC system (periplasm)
   ATP [cytosol] + H2O [cytosol] + Chromate [periplasm] -> ADP [cytosol] + H+ [cytosol] + Phosphate [cytosol] + Chromate [cytosol]

78. Chromate transport out via proton antiport (cytoplasm to periplasm)
   H+ [periplasm] + Chromate [cytosol] -> H+ [cytosol] + Chromate [periplasm]
   Genes: WP_024999427.1

79. D-arabinose transport via proton symport (periplasm)
   H+ [periplasm] + D Arabinose [periplasm] -> H+ [cytosol] + D Arabinose [cytosol]

80. D-arabinose transport via proton antiport (periplasm)
   H+ [periplasm] + D Arabinose [cytosol] -> H+ [cytosol] + D Arabinose [periplasm]
   Genes: WP_024999147.1

81. Indole transport via proton symport, irreversible (periplasm)
   H+ [cytosol] + Indole [cytosol] -> H+ [periplasm] + Indole [periplasm]
   Genes: WP_024999036.1 or (WP_024998332.1 and WP_024998333.1)

82. Indole transport via proton symport, reversible (periplasm)
   H+ [periplasm] + Indole [periplasm] <-> H+ [cytosol] + Indole [cytosol]

Genes: WP_024998055.1, WP_024999462.1, WP_024998270.1, WP_024998449.1, WP_024999414.1, WP_024999427.1, WP_024999147.1, WP_024999516.1, WP_024999660.1, WP_024999036.1, WP_024998332.1, WP_024998333.1, WP_024997871.1, WP_024997852.1